A KEGG organism pathway
Organism: Verticillium alfalfae (Eukaryotes > Fungi > Ascomycetes > Sordariomycetes)
The steps and any description are KEGG's general ones. This genome's genes are matched to them by orthology.

Reactions:
* (Gal)1 (GlcNAc)2 (S)1 => (Gal)1 (GlcNAc)1 (S)1. G13074 + H2O <=> G01391 + N-Acetyl-D-glucosamine (R07809, EC 3.2.1.52). Catalysed by hexosaminidase: VDBG_00283, VDBG_03177, VDBG_04943.
* (Gal)1 (GlcNAc)2 (S)2 => (Gal)1 (GlcNAc)1 (S)1. G13073 + H2O <=> G01391 + N-Acetyl-D-glucosamine 6-sulfate (R07810, EC 3.2.1.52). Catalysed by hexosaminidase: VDBG_00283, VDBG_03177, VDBG_04943.
* (GlcA)1 (GlcNAc)2 <=> (GlcA)1 (GlcNAc)1. G00711 + H2O <=> G10008 + N-Acetyl-D-glucosamine (R10831, EC 3.2.1.52). Catalysed by beta-N-acetylhexosaminidase: VDBG_08006.

This pathway is Glycosaminoglycan degradation - Verticillium alfalfae.
KEGG pathway val00531
Class: Metabolism > Glycan biosynthesis and metabolism
